One subsystem of Path2Models BMID000000141431, a genome-scale metabolic model of Selaginella moellendorffii: 24 reactions and 55 genes.
The model assigns no subsystems; reactions are grouped by the KEGG pathway of their KEGG reaction, so a group may be only a fragment of its pathway. Arrows are two-way because the pipeline did not curate directions.

1. 10-Formyltetrahydrofolate:L-methionyl-tRNA N-formyltransferase, EC 2.1.2.9
   (6S)-5,6,7,8-tetrahydrofolate + N-formylmethionyl-tRNA(fMet) <-> 10-formyltetrahydrofolate(2-) + Met-tRNA(Met)  (intracellular)
   Genes: LOC9656094 [SELMODRAFT_127297] or LOC9636503 [SELMODRAFT_173020]

2. L-Methionine:tRNAMet ligase (AMP-forming), EC 6.1.1.10
   H(+) + diphosphate(3-) + AMP + Met-tRNA(Met) <-> ATP + L-methionine zwitterion + tRNA(Met)  (intracellular)
   Genes: LOC9661261 [SELMODRAFT_155208] or LOC9630502 [SELMODRAFT_164891] or LOC9641626 [SELMODRAFT_171855]

3. L-Cysteine:tRNA(Cys) ligase (AMP-forming), EC 6.1.1.16
   H(+) + ATP + L-cysteine zwitterion + tRNA(Cys) <-> diphosphate(3-) + AMP + L-cysteinyl-tRNA(Cys)  (intracellular)
   Genes: LOC9643798 [SELMODRAFT_119009] or LOC9662454 [SELMODRAFT_131888] or LOC9644379 [SELMODRAFT_180921] or LOC9637434 [SELMODRAFT_97996]

4. L-glutamate:tRNA(Glu) ligase (AMP-forming), EC 6.1.1.17, 6.1.1.24
   ATP + L-glutamate + tRNA(Glu) <-> diphosphate(3-) + AMP + L-glutamyl-tRNA(Glu)  (intracellular)
   Genes: LOC9648922 [SELMODRAFT_121308] or LOC9651043 [SELMODRAFT_172681]

5. Glu-tRNA(Gln):L-glutamine amido-ligase(ADP-forming), EC 6.3.5.7
   H2O + ATP + L-glutamine zwitterion + L-glutamyl-tRNA(Glu) <-> 2 H(+) + ADP + L-glutamate + Gln-tRNA(Gln) + phosphate  (intracellular)
   Genes: LOC9649563 [SELMODRAFT_18628] or LOC9630358 [SELMODRAFT_269599] or LOC9636788 [SELMODRAFT_441971]

6. L-Glutamine:tRNA(Gln) ligase (AMP-forming), EC 6.1.1.18
   H(+) + diphosphate(3-) + AMP + Gln-tRNA(Gln) <-> ATP + L-glutamine zwitterion + tRNA(Gln)  (intracellular)
   Genes: LOC9652627 [SELMODRAFT_168502]

7. Asp-tRNA(Asn):L-glutamine amido-ligase (ADP-forming), EC 6.3.5.6
   H2O + ATP + L-glutamine zwitterion + L-aspartyl-tRNA(Asn) <-> 2 H(+) + ADP + L-glutamate + Asn-tRNA(Asn) + phosphate  (intracellular)
   Genes: LOC9649563 [SELMODRAFT_18628] or LOC9630358 [SELMODRAFT_269599] or LOC9636788 [SELMODRAFT_441971]

8. L-Asparagine:tRNA(Asn) ligase (AMP-forming), EC 6.1.1.22
   H(+) + diphosphate(3-) + AMP + Asn-tRNA(Asn) <-> L-asparagine zwitterion + ATP + tRNA(Asn)  (intracellular)
   Genes: LOC9649663 [SELMODRAFT_121831] or LOC9658702 [SELMODRAFT_418417] or LOC9646268 [SELMODRAFT_92995]

9. L-Isoleucine:tRNA(Ile) ligase (AMP-forming), EC 6.1.1.5
   H(+) + diphosphate(3-) + AMP + L-isoleucyl-tRNA(Ile) <-> L-isoleucine zwitterion + ATP + tRNA(Ile)  (intracellular)
   Genes: LOC9647066 [SELMODRAFT_153639] or SELMODRAFT_445517

10. L-Histidine:tRNA(His) ligase (AMP-forming), EC 6.1.1.21
   H(+) + diphosphate(3-) + AMP + L-histidyl-tRNA(His) <-> L-histidine zwitterion + ATP + tRNA(His)  (intracellular)
   Genes: LOC9649723 [SELMODRAFT_122255]

11. L-Phenylalanine:tRNA(Ala) ligase (AMP-forming), EC 6.1.1.20
   H(+) + diphosphate(3-) + AMP + L-phenylalanyl-tRNA(Phe) <-> ATP + tRNA(Phe) + L-phenylalanine  (intracellular)
   Genes: LOC9660773 [SELMODRAFT_165422] or LOC9645591 [SELMODRAFT_175180] or LOC9631406 [SELMODRAFT_231153] or LOC9634673 [SELMODRAFT_451549]

12. L-Arginine:tRNA(Arg) ligase (AMP-forming), EC 6.1.1.19
   2 H(+) + diphosphate(3-) + AMP + Arg-tRNA(Arg) <-> ATP + L-argininium(1+) + tRNA(Arg)  (intracellular)
   Genes: LOC9643127 [SELMODRAFT_140217]

13. glycine:tRNA(Gly) ligase (AMP-forming), EC 6.1.1.14
   H(+) + diphosphate(3-) + AMP + glycyl-tRNA(Gly) <-> glycine + ATP + tRNA(Gly)  (intracellular)
   Genes: LOC9654991 [SELMODRAFT_230438] or LOC9647192 [SELMODRAFT_268427]

14. L-Aspartate:tRNA(Asp) ligase (AMP-forming), EC 6.1.1.12, 6.1.1.23
   ATP + L-aspartate(1-) + tRNA(Asp) <-> diphosphate(3-) + AMP + L-aspartyl-tRNA(Asn)  (intracellular)
   Genes: LOC9654349 [SELMODRAFT_117697] or LOC9656884 [SELMODRAFT_140340] or LOC9656961 [SELMODRAFT_154078] or LOC9635990 [SELMODRAFT_84215]

15. L-Serine:tRNA(Ser) ligase (AMP-forming), EC 6.1.1.11
   H(+) + diphosphate(3-) + AMP + L-seryl-tRNA(Ser) <-> ATP + L-serine + tRNA(Ser)  (intracellular)
   Genes: LOC9649351 [SELMODRAFT_105474] or LOC9637759 [SELMODRAFT_99251]

16. L-serine:tRNASec ligase (AMP-forming), EC 6.1.1.11
   H(+) + ATP + L-serine + tRNA(Sec) <-> diphosphate(3-) + AMP + L-seryl-tRNA(Sec)  (intracellular)
   Genes: LOC9649351 [SELMODRAFT_105474] or LOC9637759 [SELMODRAFT_99251]

17. L-Valine:tRNAVal ligase (AMP-forming), EC 6.1.1.9
   H(+) + diphosphate(3-) + AMP + L-valyl-tRNA(Val) <-> L-valine zwitterion + ATP + tRNA(Val)  (intracellular)
   Genes: LOC9655438 [SELMODRAFT_141956] or LOC9640387 [SELMODRAFT_148024]

18. L-Alanine:tRNA(Ala) ligase (AMP-forming), EC 6.1.1.7
   H(+) + diphosphate(3-) + AMP + Ala-tRNA(Ala) <-> ATP + L-alanine zwitterion + tRNA(Ala)  (intracellular)
   Genes: LOC9661453 [SELMODRAFT_116848] or LOC9640890 [SELMODRAFT_136926]

19. L-Lysine:tRNALys ligase (AMP-forming), EC 6.1.1.6
   H(+) + ATP + L-lysinium(1+) + MNXM95609 <-> diphosphate(3-) + AMP + L-lysyl-tRNA(Lys)  (intracellular)
   Genes: LOC9647783 [SELMODRAFT_154531] or LOC9662396 [SELMODRAFT_186810] or LOC9647639 [SELMODRAFT_272117] or LOC9643420 [SELMODRAFT_79851]

20. L-Leucine:tRNA(Leu) ligase (AMP-forming), EC 6.1.1.4
   H(+) + diphosphate(3-) + AMP + Leu-tRNA(Leu) <-> L-leucine zwitterion + ATP + tRNA(Leu)  (intracellular)
   Genes: LOC9649279 [SELMODRAFT_157130] or LOC9645571 [SELMODRAFT_410808] or LOC9629681 [SELMODRAFT_77212]

21. L-Threonine:tRNA(Thr) ligase (AMP-forming), EC 6.1.1.3
   H(+) + diphosphate(3-) + AMP + L-threonyl-tRNA(Thr) <-> L-threonine zwitterion + ATP + tRNA(Thr)  (intracellular)
   Genes: LOC9638087 [SELMODRAFT_130418] or LOC9633402 [SELMODRAFT_134156]

22. L-Tryptophan -tRNA(Trp) ligase (AMP-forming), EC 6.1.1.2
   H(+) + diphosphate(3-) + AMP + L-tryptophyl-tRNA(Trp) <-> ATP + tRNA(Trp) + L-tryptophan zwitterion  (intracellular)
   Genes: LOC9657370 [SELMODRAFT_442375] or LOC9646244 [SELMODRAFT_92189]

23. L-Tyrosine:tRNA(Tyr) ligase (AMP-forming), EC 6.1.1.1
   H(+) + diphosphate(3-) + AMP + L-tyrosyl-tRNA(Tyr) <-> ATP + L-tyrosine zwitterion + tRNA(Tyr)  (intracellular)
   Genes: LOC9646153 [SELMODRAFT_136175] or LOC9662488 [SELMODRAFT_140742] or LOC9659673 [SELMODRAFT_142802]

24. L-proline:tRNA(Pro) ligase (AMP-forming), EC 6.1.1.15
   H(+) + diphosphate(3-) + AMP + L-prolyl-tRNA(Pro) <-> L-proline + ATP + tRNA(Pro)  (intracellular)
   Genes: LOC9654483 [SELMODRAFT_118068] or LOC9635067 [SELMODRAFT_132981] or LOC9633201 [SELMODRAFT_94171]

Subsystem: Aminoacyl-tRNA biosynthesis